Protoporphyrin-IX biosynthesis in Ilyomonas limi

Class: Porphyrin-containing compound metabolism. Proteins placed by automatic annotation (unreviewed entries).

Sub-pathway: 5-aminolevulinate from L-glutamyl-tRNA(Glu)
Step 1 of 2: glutamyl-tRNA reductase (EC 1.2.1.70). Genes: hemA (FC093_21395, A0A4U3KRP7)
  (S)-4-amino-5-oxopentanoate + tRNA(Glu) + NADP(+) = L-glutamyl-tRNA(Glu) + NADPH + H(+) [RHEA:12344]
Step 2 of 2: glutamate-1-semialdehyde 2,1-aminomutase (EC 5.4.3.8). Genes: hemL (FC093_15955, A0A4U3KX45)
  (S)-4-amino-5-oxopentanoate = 5-aminolevulinate [RHEA:14265]

Sub-pathway: coproporphyrinogen-III from 5-aminolevulinate
Step 1 of 4: porphobilinogen synthase (EC 4.2.1.24). Genes: hemB (FC093_15965, A0A4U3KX61)
  2 5-aminolevulinate = porphobilinogen + 2 H2O + H(+) [RHEA:24064]
Step 4 of 4: uroporphyrinogen decarboxylase (EC 4.1.1.37). Genes: hemE (FC093_21410, A0A4U3KR97)
  uroporphyrinogen III + 4 H(+) = coproporphyrinogen III + 4 CO2 [RHEA:19865]

Sub-pathway: protoporphyrinogen-IX from coproporphyrinogen-III (AdoMet route)
Step 1 of 1: coproporphyrinogen dehydrogenase (EC 1.3.98.3). Genes: hemN (FC093_00070, A0A4U3L860)
  coproporphyrinogen III + 2 S-adenosyl-L-methionine = protoporphyrinogen IX + 2 5'-deoxyadenosine + 2 L-methionine + 2 CO2 [RHEA:15425]

Sub-pathway: protoporphyrin-IX from protoporphyrinogen-IX
Step 1 of 1. Genes: FC093_09360 (A0A4U3L1M6)
  protoporphyrinogen IX + 3 A = protoporphyrin IX + 3 AH2 [RHEA:62000]
